Organism: Labedaea rhizosphaerae. Proteins placed by automatic annotation (unreviewed entries).

Sub-pathway: ADP-L-glycero-beta-D-manno-heptose from D-glycero-beta-D-manno-heptose 7-phosphate
Step 1 of 4: D-glycero-beta-D-manno-heptose-7-phosphate kinase (EC 2.7.1.167); D-glycero-beta-D-manno-heptose 1-phosphate adenylyltransferase (EC 2.7.7.70). Genes: hldE (EV186_104450, A0A4R6S967)
  D-glycero-beta-D-manno-heptose 7-phosphate + ATP = D-glycero-beta-D-manno-heptose 1,7-bisphosphate + ADP + H(+) [RHEA:27473]
  D-glycero-beta-D-manno-heptose 1-phosphate + ATP + H(+) = ADP-D-glycero-beta-D-manno-heptose + diphosphate [RHEA:27465]

Pathway: ADP-L-glycero-beta-D-manno-heptose biosynthesis (nucleotide-sugar biosynthesis) in Labedaea rhizosphaerae.
